Organism: Sphingobium chlorophenolicum L-1. Proteins placed by automatic annotation (unreviewed entries).

Sub-pathway: GMP from XMP (L-Gln route)
Step 1 of 1: GMP synthase (glutamine-hydrolyzing) (EC 6.3.5.2). Genes: guaA (Sphch_1876, F6EUA7)
  XMP + L-glutamine + ATP + H2O = GMP + L-glutamate + AMP + diphosphate + 2 H(+) [RHEA:11680]

Pathway: GMP biosynthesis (purine metabolism) in Sphingobium chlorophenolicum L-1.
